Organism: Bordetella genomosp. 5. Proteins placed by automatic annotation (unreviewed entries).

Sub-pathway: acetyl-CoA from acetate
Step 1 of 2: acetate kinase (EC 2.7.2.1). Genes: ackA (CAL25_20815, A0A261T8I5)
  acetate + ATP = acetyl phosphate + ADP [RHEA:11352]

Pathway: acetyl-CoA biosynthesis (metabolic intermediate biosynthesis) in Bordetella genomosp. 5.
